A KEGG organism pathway
Organism: Fusarium keratoplasticum (Eukaryotes > Fungi > Ascomycetes > Sordariomycetes)
Projected from a reference pathway through KEGG orthologs, so not all of it need apply to this organism.

Reaction sequence 1 (genes listed for only part of it)
Step 1: D-Glucose 1-phosphate => UDP-glucose. UTP + D-Glucose 1-phosphate <=> Diphosphate + UDP-glucose (R00289, EC 2.7.7.9). Catalysed by UTP--glucose-1-phosphate uridylyltransferase: NCS57_00097000.
Step 2: UDP-glucose => Amylose. UDP-glucose + Amylose <=> UDP + Amylose (R00292, EC 2.4.1.11). Catalysed by glycogen synthase: NCS57_01135600; glycogenin: NCS57_01248100.
Step 3: From the substrate of step 1: D-Glucose 1-phosphate => ADP-glucose. Reaction R00948. No gene is listed for this step.
Step 4: ADP-glucose => Amylose. Reaction R02421. No gene is listed for this step.
Step 5: Amylose <=> Starch (R02110, EC 2.4.1.18). Catalysed by 1,4-alpha-glucan branching enzyme: NCS57_01051200.

Reaction sequence 2
Step 1: Starch => D-Glucose 1-phosphate. Starch + Orthophosphate <=> Amylose + D-Glucose 1-phosphate (R02111, EC 2.4.1.1). Catalysed by glycogen phosphorylase: NCS57_00273700; glycogen debranching enzyme: NCS57_00222000.
Step 2: D-Glucose 1-phosphate <=> D-Glucose 6-phosphate (R08639, EC 5.4.2.2). Catalysed by phosphoglucomutase: NCS57_00110700.

Further reactions
  D-Glucose => D-Glucose 6-phosphate. ATP + D-Glucose <=> ADP + D-Glucose 6-phosphate (R00299, EC 2.7.1.1). Catalysed by hexokinase: NCS57_00099100, NCS57_00393900, NCS57_00399900.
  alpha,alpha-Trehalose => D-Glucose. alpha,alpha-Trehalose + H2O <=> 2 D-Glucose (R00010, EC 3.2.1.28). Catalysed by alpha,alpha-trehalase: NCS57_00726900.
  D-Glucose 6-phosphate <=> D-Fructose 6-phosphate (R00771, EC 5.3.1.9). Catalysed by glucose-6-phosphate isomerase: NCS57_01178000.
  UDP-glucose + D-Glucose 6-phosphate => alpha,alpha'-Trehalose 6-phosphate. UDP-glucose + alpha-D-Glucose 6-phosphate <=> UDP + alpha,alpha'-Trehalose 6-phosphate (R02737, EC 2.4.1.15). Catalysed by trehalose 6-phosphate synthase: NCS57_00578700; trehalose 6-phosphate synthase/phosphatase: NCS57_00542100.
  alpha,alpha'-Trehalose 6-phosphate => alpha,alpha-Trehalose. alpha,alpha'-Trehalose 6-phosphate + H2O <=> alpha,alpha-Trehalose + Orthophosphate (R02778, EC 3.1.3.12). Catalysed by trehalose 6-phosphate synthase/phosphatase: NCS57_00542100.
  Cellulose => Cellobiose. Cellulose + H2O <=> Cellulose + Cellobiose (R02886, EC 3.2.1.91). Catalysed by cellulose 1,4-beta-cellobiosidase: NCS57_00092200, NCS57_01343700; cellulose 1,4-beta-cellobiosidase: NCS57_00003300.
  Cellobiose => D-Glucose. Cellobiose + H2O <=> 2 D-Glucose (R00306, EC 3.2.1.21). Catalysed by beta-glucosidase: NCS57_00361800, NCS57_00623300, NCS57_00929300, NCS57_01109500, NCS57_01211600, NCS57_01434900; beta-glucosidase: NCS57_00152800, NCS57_00176900, NCS57_00325500, NCS57_00349600, NCS57_00362800, NCS57_00377500, NCS57_00394400, NCS57_00473000, NCS57_00511600, NCS57_00644800, NCS57_00663600, NCS57_00679200, NCS57_00793800, NCS57_00795600, NCS57_00798600, NCS57_00845000, NCS57_00898500, NCS57_00926300, NCS57_00927200, NCS57_00929100, NCS57_01056900, NCS57_01162300, NCS57_01186200, NCS57_01187300, NCS57_01219800, NCS57_01295500, NCS57_01313800, NCS57_01333500, NCS57_01338900, NCS57_01343500, NCS57_01352700, NCS57_01395700, NCS57_01451500.
  Cellulose => Cellodextrin. Cellulose + H2O <=> Cellulose + Cellodextrin (R11307, EC 3.2.1.4). Catalysed by endoglucanase: NCS57_00012600, NCS57_00096600, NCS57_01382500; cellulase: NCS57_00820500.
  Cellodextrin => Cellobiose + D-Glucose. Cellodextrin + (n-2) H2O <=> (n-2) D-Glucose + Cellobiose (R02887, EC 3.2.1.21). Catalysed by beta-glucosidase: NCS57_00361800, NCS57_00623300, NCS57_00929300, NCS57_01109500, NCS57_01211600, NCS57_01434900; beta-glucosidase: NCS57_00152800, NCS57_00176900, NCS57_00325500, NCS57_00349600, NCS57_00362800, NCS57_00377500, NCS57_00394400, NCS57_00473000, NCS57_00511600, NCS57_00644800, NCS57_00663600, NCS57_00679200, NCS57_00793800, NCS57_00795600, NCS57_00798600, NCS57_00845000, NCS57_00898500, NCS57_00926300, NCS57_00927200, NCS57_00929100, NCS57_01056900, NCS57_01162300, NCS57_01186200, NCS57_01187300, NCS57_01219800, NCS57_01295500, NCS57_01313800, NCS57_01333500, NCS57_01338900, NCS57_01343500, NCS57_01352700, NCS57_01395700, NCS57_01451500.
  Cellodextrin <=> Cellobiose (R11308, EC 3.2.1.4, 3.2.1.91). Catalysed by endoglucanase: NCS57_00012600, NCS57_00096600, NCS57_01382500; cellulose 1,4-beta-cellobiosidase: NCS57_00092200, NCS57_01343700; cellulase: NCS57_00820500; cellulose 1,4-beta-cellobiosidase: NCS57_00003300.
  ADP-glucose => D-Glucose 1-phosphate. ADP-glucose + H2O <=> AMP + D-Glucose 1-phosphate (R00951, EC 3.6.1.21). Catalysed by ADP-sugar diphosphatase: NCS57_00786600.
  Starch => D-Glucose. Starch + H2O <=> D-Glucose + Starch (R01790, EC 3.2.1.3). Catalysed by glucoamylase: NCS57_00562800.
  Starch <=> Dextrin + Maltose (R02112, EC 3.2.1.1). Catalysed by alpha-amylase: NCS57_01301500.
  Maltose => D-Glucose. Maltose + H2O <=> 2 D-Glucose (R00028, EC 3.2.1.20). Catalysed by alpha-glucosidase: NCS57_00679700, NCS57_00819000, NCS57_00928700.
  Dextrin => D-Glucose. Dextrin + H2O <=> D-Glucose + Dextrin (R01791, EC 3.2.1.10, 3.2.1.3). Catalysed by glucoamylase: NCS57_00562800; oligo-1,6-glucosidase: NCS57_00365600, NCS57_00986700.
  Maltodextrin => Maltose. Maltodextrin + H2O <=> Maltose (R11262, EC 3.2.1.1). Catalysed by alpha-amylase: NCS57_01301500.
  Sucrose => D-Glucose + D-Fructose. Sucrose + H2O <=> D-Fructose + D-Glucose (R00801, EC 3.2.1.10, 3.2.1.20, 3.2.1.26). Catalysed by oligo-1,6-glucosidase: NCS57_00365600, NCS57_00986700; alpha-glucosidase: NCS57_00679700, NCS57_00819000, NCS57_00928700; beta-fructofuranosidase: NCS57_00392200, NCS57_00792200, NCS57_01185500, NCS57_01267900, NCS57_01407900, NCS57_01444100.
  D-Fructose => D-Fructose 6-phosphate. ATP + D-Fructose <=> ADP + D-Fructose 6-phosphate (R00760, EC 2.7.1.1). Catalysed by hexokinase: NCS57_00099100, NCS57_00393900, NCS57_00399900.
  Sucrose 6-phosphate => D-Fructose + D-Glucose 6-phosphate. Sucrose 6-phosphate + H2O <=> D-Fructose + D-Glucose 6-phosphate (R03921, EC 3.2.1.26). Catalysed by beta-fructofuranosidase: NCS57_00392200, NCS57_00792200, NCS57_01185500, NCS57_01267900, NCS57_01407900, NCS57_01444100.
  Isomaltose => D-Glucose. Isomaltose + H2O <=> alpha-D-Glucose + D-Glucose (R01718, EC 3.2.1.10). Catalysed by oligo-1,6-glucosidase: NCS57_00365600, NCS57_00986700.
  UDP-glucose => 1,3-beta-D-Glucan. UDP-glucose + 1,3-beta-D-Glucan <=> UDP + 1,3-beta-D-Glucan (R03118, EC 2.4.1.34). Catalysed by 1,3-beta-glucan synthase: NCS57_00544900, NCS57_01453000.
  1,3-beta-D-Glucan => D-Glucose. 1,3-beta-D-Glucan + H2O <=> D-Glucose + 1,3-beta-D-Glucan (R00308, EC 3.2.1.39, 3.2.1.58). Catalysed by glucan endo-1,3-beta-D-glucosidase: NCS57_00773100, NCS57_01233000; glucan 1,3-beta-glucosidase: NCS57_00285200, NCS57_00394700, NCS57_00925900.
  beta-D-Glucoside => D-Glucose. beta-D-Glucoside + H2O <=> D-Glucose + ROH (R03527, EC 3.2.1.21). Catalysed by beta-glucosidase: NCS57_00361800, NCS57_00623300, NCS57_00929300, NCS57_01109500, NCS57_01211600, NCS57_01434900; beta-glucosidase: NCS57_00152800, NCS57_00176900, NCS57_00325500, NCS57_00349600, NCS57_00362800, NCS57_00377500, NCS57_00394400, NCS57_00473000, NCS57_00511600, NCS57_00644800, NCS57_00663600, NCS57_00679200, NCS57_00793800, NCS57_00795600, NCS57_00798600, NCS57_00845000, NCS57_00898500, NCS57_00926300, NCS57_00927200, NCS57_00929100, NCS57_01056900, NCS57_01162300, NCS57_01186200, NCS57_01187300, NCS57_01219800, NCS57_01295500, NCS57_01313800, NCS57_01333500, NCS57_01338900, NCS57_01343500, NCS57_01352700, NCS57_01395700, NCS57_01451500.

Other genes on the map
  NCS57_00205400: hypothetical protein [K22337]

Name of this pathway: Starch and sucrose metabolism - Fusarium keratoplasticum
KEGG pathway fkr00500
Class: Metabolism > Carbohydrate metabolism

Modules complete in this genome
  Glycogen degradation, glycogen => glucose-6P (M00855)
  Glycogen biosynthesis, glucose-1P => glycogen/starch (M00854)
